A KEGG organism pathway
Organism: Photorhabdus akhurstii (Prokaryotes > Bacteria > Enterobacteria > Photorhabdus)
The steps and any description are KEGG's general ones. This genome's genes are matched to them by orthology.

Reactions:
* Propenoyl-CoA <=> 3-Hydroxypropionyl-CoA. 3-Hydroxypropionyl-CoA <=> Propenoyl-CoA + H2O (R03045, EC 4.2.1.17). Catalysed by 3-hydroxyacyl-CoA dehydrogenase / enoyl-CoA hydratase / 3-hydroxybutyryl-CoA epimerase: B0X70_16545; 3-hydroxyacyl-CoA dehydrogenase / enoyl-CoA hydratase / 3-hydroxybutyryl-CoA epimerase / enoyl-CoA isomerase: B0X70_22310.
* 3-Oxopropanoate => Acetyl-CoA. 3-Oxopropanoate + CoA + NAD+ <=> Acetyl-CoA + CO2 + NADH + H+ (R00705, EC 1.2.1.18, 1.2.1.27). Catalysed by malonate-semialdehyde dehydrogenase (acetylating) / methylmalonate-semialdehyde dehydrogenase: B0X70_09415.
* 3-Oxopropanoate => Acetyl-CoA. 3-Oxopropanoate + CoA + NADP+ <=> Acetyl-CoA + CO2 + NADPH + H+ (R00706, EC 1.2.1.18). Catalysed by malonate-semialdehyde dehydrogenase (acetylating) / methylmalonate-semialdehyde dehydrogenase: B0X70_09415.
* 3-Oxopropanoate <=> beta-Alanine. L-Alanine + 3-Oxopropanoate <=> Pyruvate + beta-Alanine (R00907, EC 2.6.1.18). Catalysed by beta-alanine--pyruvate transaminase: B0X70_11575.
* beta-Alanine <=> 3-Oxopropanoate. beta-Alanine + 2-Oxoglutarate <=> 3-Oxopropanoate + L-Glutamate (R00908, EC 2.6.1.19). Catalysed by 4-aminobutyrate aminotransferase: B0X70_12065.
* beta-Alanine => Pantothenate. ATP + (R)-Pantoate + beta-Alanine <=> AMP + Diphosphate + Pantothenate (R02473, EC 6.3.2.1). Catalysed by pantoate--beta-alanine ligase: B0X70_04710.
* L-Aspartate => beta-Alanine. L-Aspartate <=> beta-Alanine + CO2 (R00489, EC 4.1.1.11). Catalysed by aspartate 1-decarboxylase: B0X70_04705.
* 3-Aminopropanal => beta-Alanine. 3-Aminopropanal + NAD+ + H2O <=> beta-Alanine + NADH + H+ (R00904, EC 1.2.1.3). Catalysed by aldehyde dehydrogenase (NAD+): B0X70_18620.
* 4-Aminobutyraldehyde => 4-Aminobutanoate. 4-Aminobutyraldehyde + NAD+ + H2O <=> 4-Aminobutanoate + NADH + H+ (R02549, EC 1.2.1.3). Catalysed by aldehyde dehydrogenase (NAD+): B0X70_18620.

The pathway described above: beta-Alanine metabolism - Photorhabdus akhurstii
KEGG pathway pakh00410
Class: Metabolism > Metabolism of other amino acids
